Pathway: Transcriptional misregulation in cancer - Vicugna pacos (alpaca)
KEGG pathway vpc05202
Organism: Vicugna pacos (alpaca) (Eukaryotes > Animals > Mammals > Artiodactyla)
Derived from the reference map by orthology, which does not show that the pathway is active here.
Class: Human Diseases > Cancer: overview

Interactions and regulation (reference wiring, genes placed by orthology)
* Key: -> activation, -| inhibition, => induced expression, =| repressed expression, --- binding, -+- dissociation, ..> indirect effect, -/- lost interaction, ... state change.
* SP1 --- ZBTB17
* CEBPA => PER2
* LYL1 --- TCF3
* SPI1 => CD14; ITGAM; FCGR1A
* RXRA/RXRB/RXRG --- PPARG
* SIN3A --- NCOR1
* NFKBIZ --- NFKB1/RELA

Genes
* HPGD (102533171): 15-hydroxyprostaglandin dehydrogenase [NAD(+)] [K00069; EC 1.1.1.141]
* FUT8 (102545465): alpha-(1,6)-fucosyltransferase [K00717; EC 2.4.1.68]
* ELANE (102529857): neutrophil elastase isoform X1 [K01327; EC 3.4.21.37]
* PLAT (102529271): tissue-type plasminogen activator [K01343; EC 3.4.21.68]
* PLAU (102539887): urokinase-type plasminogen activator [K01348; EC 3.4.21.73]
* 102532683: mast cell protease 1A-like [K01353; EC 3.4.21.79]
* 102535495: LOW QUALITY PROTEIN: mast cell protease 3-like [K01353; EC 3.4.21.79]
* 102545567: LOW QUALITY PROTEIN: granzyme B [K01353; EC 3.4.21.79]
* MMP3 (102528182): stromelysin-1 [K01394; EC 3.4.24.17]
* MMP9 (102528343): matrix metalloproteinase-9 [K01403; EC 3.4.24.35]
* WNT16 (102529643): wingless-type MMTV integration site family, member 16 [K01558]
* BAX (102543566): apoptosis regulator BAX isoform X1 [K02159]
* BCL2A1 (102542979): hematopoietic Bcl-2-related protein A1 [K02162]
* CDK9 (102525191): cyclin-dependent kinase 9 [K02211; EC 2.7.11.22, 2.7.11.23]
* NFKB1 (102532161): nuclear factor NF-kappa-B p105 subunit isoform X1 [K02580]
* NGFR (102525766): tumor necrosis factor receptor superfamily member 16 [K02583]
* PER2 (102528788): LOW QUALITY PROTEIN: period circadian protein homolog 2 [K02633]
* CD40 (102527375): tumor necrosis factor receptor superfamily member 5 isoform X1 [K03160]
* TRAF1 (102544593): TNF receptor-associated factor 1 [K03172]
* NTRK1 (102543920): high affinity nerve growth factor receptor [K03176; EC 2.7.10.1]
* ETV7 (102527548): ETS translocation variant 6/7 [K03211]
* ETV6 (102533151): ETS translocation variant 6/7 [K03211]
* POLK (102543754): DNA polymerase kappa isoform X1 [K03511; EC 2.7.7.7]
* PDGFA (102532201): platelet-derived growth factor subunit A isoform X1 [K04359]
* ELK4 (102542104): ETS domain-containing protein Elk-4 [K04376]
* MYC (102541072): myc proto-oncogene protein [K04377]
* IL1R2 (102540563): interleukin-1 receptor type 2 isoform X1 [K04387]
* TGFBR2 (102529547): TGF-beta receptor type-2 isoform X1 [K04388; EC 2.7.11.30]
* CD14 (102528618): monocyte differentiation antigen CD14 [K04391]
* GADD45A (102529235): growth arrest and DNA damage-inducible protein GADD45 alpha isoform X1 [K04402]
* GADD45B (102540823): growth arrest and DNA damage-inducible protein GADD45 beta [K04402]
* GADD45G (102544589): growth arrest and DNA damage-inducible protein GADD45 gamma-like [K04402]
* TP53 (102530959): cellular tumor antigen p53 [K04451]
* DDIT3 (102526258): DNA damage-inducible transcript 3 protein [K04452]
* MAX (102545898): protein max isoform X2 [K04453]
* MEF2C (102535279): myocyte-specific enhancer factor 2C isoform X9 [K04454]
* BCL2L1 (102530957): bcl-2-like protein 1 isoform X1 [K04570]
* NCOR1 (102544280): nuclear receptor co-repressor 1 [K04650]
* SMAD1 (102530905): mothers against decapentaplegic homolog 1 [K04676]
* SP1 (102540803): transcription factor Sp1 [K04684]
* RELA (102540197): transcription factor p65 isoform X1 [K04735]
* IL2RB (102526550): interleukin-2 receptor subunit beta isoform X1 [K05069]
* IGF1R (102535933): insulin-like growth factor 1 receptor [K05087; EC 2.7.10.1]
* CSF1R (102545389): LOW QUALITY PROTEIN: macrophage colony-stimulating factor 1 receptor [K05090; EC 2.7.10.1]
* FLT3 (102530902): receptor-type tyrosine-protein kinase FLT3 [K05092; EC 2.7.10.1]
* FLT1 (102530642): vascular endothelial growth factor receptor 1 [K05096; EC 2.7.10.1]
* MET (102538354): hepatocyte growth factor receptor isoform X3 [K05099; EC 2.7.10.1]
* GRIA3 (102544562): glutamate receptor 3 isoform X1 [K05199]
* IL6 (102529729): interleukin-6 [K05405]
* CD86 (102527964): T-lymphocyte activation antigen CD86 isoform X1 [K05413]
* CSF2 (102543825): granulocyte-macrophage colony-stimulating factor [K05427]
* IGF1 (102527219): insulin-like growth factor I isoform X1 [K05459]
* PTK2 (102530388): focal adhesion kinase 1 isoform X1 [K05725; EC 2.7.10.2]
* PTCRA (102543701): pre T-cell antigen receptor alpha [K06056]
* HDAC1 (102531069): histone deacetylase 1 [K06067; EC 3.5.1.98]
* HDAC2 (102540818): histone deacetylase 2 [K06067; EC 3.5.1.98]
* ITGAM (102532664): integrin alpha-M [K06461]
* FCGR1A (102537358): high affinity immunoglobulin gamma Fc receptor I [K06498]
* PROM1 (102538607): prominin-1 isoform X1 [K06532]
* TSPAN7 (102538617): tetraspanin-7 [K06571]
* ITGB7 (102526013): integrin beta-7 [K06590]
* CDKN2C (102545263): cyclin-dependent kinase inhibitor 2C [K06622]
* CDKN1B (102534959): cyclin-dependent kinase inhibitor 1B [K06624]
* CDKN1A (102538980): cyclin-dependent kinase inhibitor 1 isoform X2 [K06625]
* CCNA2 (102534727): cyclin-A2 [K06627]
* CCNA1 (102540650): cyclin-A1 isoform X2 [K06627]
* MDM2 (102536736): E3 ubiquitin-protein ligase Mdm2 isoform X1 [K06643; EC 2.3.2.27]
* FOXO1 (102532040): LOW QUALITY PROTEIN: forkhead box protein O1 [K07201]
* HHEX (102532298): homeobox protein HEX [K08024]
* RUNX1 (102539586): runt-related transcription factor 1 [K08367]
* RXRA (102540301): retinoic acid receptor RXR-alpha [K08524]
* RXRB (102531925): retinoic acid receptor RXR-beta [K08525]
* RXRG (102541892): retinoic acid receptor RXR-gamma isoform X1 [K08526]
* RARA (102544822): retinoic acid receptor alpha [K08527]
* PPARG (102544597): peroxisome proliferator-activated receptor gamma isoform X1 [K08530]
* NR4A3 (102530098): nuclear receptor subfamily 4 group A member 3 [K08559]
* CDK14 (102528903): cyclin-dependent kinase 14 isoform X1 [K08821; EC 2.7.11.22]
* BMP2K (102542268): BMP-2-inducible protein kinase [K08854; EC 2.7.11.1]
* ATF1 (102544578): activating transcription factor 1 [K09053]
* CEBPA (102529437): CCAAT/enhancer binding protein (C/EBP), alpha [K09055]
* TCF3 (102545720): transcription factor E2-alpha [K09063]
* TFE3 (102538011): transcription factor E3 [K09105]
* MYCN (102544352): N-myc proto-oncogene protein [K09109]
* KMT2A (102533506): histone-lysine N-methyltransferase 2A isoform X1 [K09186; EC 2.1.1.354]
* WT1 (102527261): Wilms tumor protein 1 [K09234]
* REL (102529997): proto-oncogene c-Rel isoform X1 [K09254]
* RUNX2 (102532256): runt-related transcription factor 2 [K09278]
* PAX8 (102527735): paired box protein 8 [K09293]
* ZEB1 (102534560): zinc finger homeobox protein 1 [K09299]
* TLX1 (102530992): T-cell leukemia homeobox protein 1 [K09340]
* PBX1 (102542558): pre-B-cell leukemia transcription factor 1 isoform X1 [K09355]
* 102537828: paired box protein 3/7 [K09381]
* PAX7 (102543247): paired box protein 3/7 [K09381]
* PAX5 (102534494): paired box protein 5 [K09383]
* ETV1 (102525759): ets translocation variant 1 [K09431]
* ERG (102536823): transcriptional regulator ERG [K09435]
* FLI1 (102535021): friend leukemia integration 1 transcription factor [K09436]
* FEV (102526705): ETS oncogene family protein FEV [K09437]
* SPI1 (102528546): transcription factor PU.1 [K09438]
* MITF (102533772): microphthalmia-associated transcription factor [K09455]
* TMPRSS2 (102536092): transmembrane protease serine 2 isoform X1 [K09633; EC 3.4.21.122]
* CXCL8 (102533127): interleukin-8 [K10030]
* CEBPE (102532246): CCAAT/enhancer binding protein (C/EBP), epsilon [K10051]
* RUNX1T1 (102540497): CBFA2/RNUX1 translocation partner 1 [K10053]
* PML (102527691): LOW QUALITY PROTEIN: protein PML [K10054; EC 2.3.2.-]
* ZBTB16 (102528111): zinc finger and BTB domain-containing protein 16 [K10055]
* JUP (102526529): junction plakoglobin [K10056]
* DDB2 (102532209): DNA damage-binding protein 2 isoform X7 [K10140]
* CCND2 (102544159): G1/S-specific cyclin-D2 [K10151]
* ZBTB17 (102539197): zinc finger and BTB domain-containing protein 17 [K10500]
* 116278047: uncharacterized protein LOC116278047 [K10784]
* 116280840: LOW QUALITY PROTEIN: uncharacterized protein LOC116280840 [K10784]
* MPO (102544839): LOW QUALITY PROTEIN: myeloperoxidase [K10789; EC 1.11.2.2]
* H3-3A (102526223): histone H3.3 [K11253]
* 102527239: histone H3.3-like [K11253]
* 102532015: histone H3 [K11253]
* H3-3B (102535368): histone H3.3 [K11253]
* 102536319: histone H3 [K11253]
* H4C1 (102537048): histone H3.1-like [K11253]
* H3C2 (102541047): histone H3.1-like [K11253]
* H3-4 (102545945): histone H3.1 [K11253]
* NSD2 (102541837): histone-lysine N-methyltransferase NSD2 [K11424; EC 2.1.1.357]
* 102542063: histone-lysine N-methyltransferase, H3 lysine-79 specific [K11427; EC 2.1.1.360]
* KDM6A (102544888): lysine-specific demethylase 6A isoform X7 [K11447; EC 1.14.11.68]
* JMJD1C (102525653): jumonji domain-containing protein 1C [K11449; EC 1.14.11.-]
* BMI1 (102531304): polycomb group RING finger protein 4 [K11459]
* SIN3A (102533758): paired amphipathic helix protein Sin3a [K11644]
* DDX5 (102539051): probable ATP-dependent RNA helicase DDX5 [K12823; EC 5.6.2.7]
* FUS (102531841): RNA-binding protein FUS [K13098]
* PRCC (102529893): proline-rich protein PRCC [K13105]
* EWSR1 (102526839): RNA-binding protein EWS [K13209]
* BAK1 (102528494): bcl-2 homologous antagonist/killer isoform X1 [K14021]
* NFKBIZ (102529317): NF-kappa-B inhibitor zeta [K14242]
* TAF15 (102529653): transcription initiation factor TFIID subunit 15 [K14651]
* MEN1 (102543531): menin [K14970]
* AFF1 (102539381): AF4/FMR2 family member 1 [K15184]
* MLLT1 (102531221): protein ENL [K15187]
* MLLT3 (102540734): protein AF-9 [K15187]
* CCNT1 (102532343): cyclin-T1 isoform X1 [K15188]
* CCNT2 (102538775): cyclin-T2 isoform X1 [K15188]
* SLC45A3 (102530059): solute carrier family 45, member 3 [K15379]
* ARNT2 (102544421): aryl hydrocarbon receptor nuclear translocator 2 [K15589]
* ETV4 (102535884): ets translocation variant 4 [K15592]
* ETV5 (102532502): ets translocation variant 5 [K15593]
* LYL1 (102539101): protein lyl-1 [K15604]
* KLF3 (102539115): krueppel-like factor 3 [K15605]
* PBX3 (102530285): pre-B-cell leukemia transcription factor 3 [K15610]
* LMO2 (102546116): rhombotin-2 [K15612]
* MEIS1 (102538139): homeobox protein Meis1 [K15613]
* SIX1 (102531429): homeobox protein SIX1 [K15614]
* SIX4 (102534565): homeobox protein SIX4 [K15615]
* EYA1 (102532170): eyes absent homolog 1 isoform X1 [K15616; EC 3.1.3.48]
* LDB1 (102525059): LIM domain-binding protein 1 [K15617]
* BCL6 (102526671): B-cell lymphoma 6 protein [K15618]
* SPINT1 (102545879): Kunitz-type protease inhibitor 1 [K15619]
* BAIAP3 (102532104): BAI1-associated protein 3 [K15621]
* MLF1 (102532073): myeloid leukemia factor 1 [K15622]
* SS18 (102532528): protein SSXT [K15623]
* SS18L1 (102535764): protein SSXT [K15623]
* 102525321: protein SSX [K15624]
* NUPR1 (102535565): nuclear protein 1 [K15626]
* ASPSCR1 (102544831): tether containing UBX domain for GLUT4 [K15627]
* BIRC2 (102530205): baculoviral IAP repeat-containing protein 2 [K16060]
* BIRC3 (102539995): baculoviral IAP repeat-containing protein 3 [K16060]
* HOXA10 (102532992): homrobox protein Hox-A10 [K17443]
* ID2 (102541504): DNA-binding protein inhibitor ID2 [K17693]
* DUSP6 (102524980): dual specificity protein phosphatase 6 [K21946; EC 3.1.3.16, 3.1.3.48]
* HOXA9 (102538726): homeobox protein Hox-A9 [K21950]
* HOXA11 (102535722): homeobox protein Hox-A11 [K21951]
* BCL11B (102531715): B-cell lymphoma/leukemia 11B [K22046]
